Thiamine metabolism - Actinomyces radicidentis
KEGG pathway ard00730
Organism: Actinomyces radicidentis (Prokaryotes > Bacteria > Actinomycetota > Actinomyces)
The steps and any description are KEGG's general ones. This genome's genes are matched to them by orthology.
Class: Metabolism > Metabolism of cofactors and vitamins

## Thiamine salvage pathway, HMP/HET => TMP (module M00899, complete in this genome)
1. 5-(2-Hydroxyethyl)-4-methylthiazole => 4-Methyl-5-(2-phosphooxyethyl)thiazole. ATP + 5-(2-Hydroxyethyl)-4-methylthiazole <=> ADP + 4-Methyl-5-(2-phosphooxyethyl)thiazole (R04448, EC 2.7.1.50). Catalysed by hydroxyethylthiazole kinase: AXF14_11545.
2. New starting compound: 4-Amino-5-hydroxymethyl-2-methylpyrimidine => 4-Amino-2-methyl-5-(phosphooxymethyl)pyrimidine. ATP + 4-Amino-5-hydroxymethyl-2-methylpyrimidine <=> ADP + 4-Amino-2-methyl-5-(phosphooxymethyl)pyrimidine (R03471, EC 2.7.1.49). Catalysed by hydroxymethylpyrimidine/phosphomethylpyrimidine kinase: AXF14_11535.
3. 4-Amino-2-methyl-5-(phosphooxymethyl)pyrimidine => 4-Amino-5-hydroxymethyl-2-methylpyrimidine diphosphate. ATP + 4-Amino-2-methyl-5-(phosphooxymethyl)pyrimidine <=> ADP + 4-Amino-5-hydroxymethyl-2-methylpyrimidine diphosphate (R04509, EC 2.7.4.7). Catalysed by hydroxymethylpyrimidine/phosphomethylpyrimidine kinase: AXF14_11535.
4. 4-Amino-5-hydroxymethyl-2-methylpyrimidine diphosphate + 4-Methyl-5-(2-phosphooxyethyl)thiazole => Thiamin monophosphate. 4-Amino-5-hydroxymethyl-2-methylpyrimidine diphosphate + 4-Methyl-5-(2-phosphooxyethyl)thiazole <=> Diphosphate + Thiamin monophosphate (R03223, EC 2.5.1.3). Catalysed by thiamine-phosphate pyrophosphorylase: AXF14_11540.

## Thiamine biosynthesis, archaea, AIR (+ NAD+) => TMP/TPP (module M00896, partly present)
1. Glycine + NAD+ => ADP-5-ethyl-4-methylthiazole-2-carboxylate. Reaction R12026. No gene is listed for this step.
2. ADP-5-ethyl-4-methylthiazole-2-carboxylate => 2-(2-Carboxy-4-methylthiazol-5-yl)ethyl phosphate. Reaction R10711. No gene is listed for this step.
3. New starting compound: Aminoimidazole ribotide => 4-Amino-2-methyl-5-(phosphooxymethyl)pyrimidine. Reaction R03472. No gene is listed for this step.
4. 4-Amino-2-methyl-5-(phosphooxymethyl)pyrimidine => 4-Amino-5-hydroxymethyl-2-methylpyrimidine diphosphate. Reaction R04509 (AXF14_11535), as in step 3 of module M00899.
5. 4-Amino-5-hydroxymethyl-2-methylpyrimidine diphosphate + 2-(2-Carboxy-4-methylthiazol-5-yl)ethyl phosphate => Thiamin monophosphate. 4-Amino-5-hydroxymethyl-2-methylpyrimidine diphosphate + 2-(2-Carboxy-4-methylthiazol-5-yl)ethyl phosphate <=> Thiamin monophosphate + Diphosphate + CO2 (R10712, EC 2.5.1.3). Catalysed by thiamine-phosphate pyrophosphorylase: AXF14_11540.
6. Thiamin monophosphate => Thiamin diphosphate. ATP + Thiamin monophosphate <=> ADP + Thiamin diphosphate (R00617, EC 2.7.4.16). Catalysed by thiamine-monophosphate kinase: AXF14_12510.

## Further reactions
- Thiamin monophosphate => Thiamine. Thiamin monophosphate + H2O <=> Thiamine + Orthophosphate (R02135, EC 3.1.3.100). Catalysed by ribosome biogenesis GTPase / thiamine phosphate phosphatase: AXF14_01245.
- Thiamin diphosphate => Thiamin monophosphate. Thiamin diphosphate + H2O <=> Thiamin monophosphate + Orthophosphate (R00615, EC 3.6.1.-). Catalysed by ribosome biogenesis GTPase / thiamine phosphate phosphatase: AXF14_01245.
- Thiamin diphosphate => Thiamin triphosphate. Thiamin diphosphate + ADP <=> Thiamin triphosphate + AMP (R11319, EC 2.7.4.3). Catalysed by adenylate kinase: AXF14_07285.
- Thiamine => 4-Amino-5-hydroxymethyl-2-methylpyrimidine + 5-(2-Hydroxyethyl)-4-methylthiazole. Thiamine + H2O <=> 4-Amino-5-hydroxymethyl-2-methylpyrimidine + 5-(2-Hydroxyethyl)-4-methylthiazole + H+ (R02133, EC 3.5.99.2). Catalysed by thiaminase (transcriptional activator TenA): AXF14_11530.
- 4-Amino-5-aminomethyl-2-methylpyrimidine => 4-Amino-5-hydroxymethyl-2-methylpyrimidine. 4-Amino-5-aminomethyl-2-methylpyrimidine + H2O <=> 4-Amino-5-hydroxymethyl-2-methylpyrimidine + Ammonia (R09993, EC 3.5.99.2). Catalysed by thiaminase (transcriptional activator TenA): AXF14_11530.
- [Enzyme]-cysteine + L-Cysteine => [Enzyme]-S-sulfanylcysteine. [Enzyme]-cysteine + L-Cysteine <=> [Enzyme]-S-sulfanylcysteine + L-Alanine (R07460, EC 2.8.1.7). Catalysed by cysteine desulfurase: AXF14_00770.

## Modules complete in this genome
- Thiamine salvage pathway, HMP/HET => TMP (M00899)
